AGORA2 Acinetobacter guillouiae MSP4 18: Fructose and mannose metabolism
Organism: Acinetobacter guillouiae MSP4 18
3 reactions and 4 genes.

1. D-Fructose 1-Phosphate D-Glyceraldehyde-3-Phosphate-Lyase (FBA2), EC 4.1.2.13
   D-Fructose 1-phosphate ⇌ Dihydroxyacetone phosphate + D-Glyceraldehyde  (cytosol)
   Genes: L291_RS14175

2. Phosphomannomutase (PMANM), EC 5.4.2.8
   D-Mannose 1-phosphate ⇌ D-Mannose 6-phosphate  (cytosol)
   Genes: L291_RS17085 or L291_RS06260

3. Mannose-6-Phosphate Isomerase (MAN6PI), EC 5.3.1.8
   D-Mannose 6-phosphate ⇌ D-Fructose 6-phosphate  (cytosol)
   Genes: L291_RS12965

Genes: L291_RS14175, L291_RS12965, L291_RS17085, L291_RS06260